N-acetylneuraminate degradation in Grimontia indica

Class: Amino-sugar metabolism. Proteins placed by automatic annotation (unreviewed entries).

Sub-pathway: D-fructose 6-phosphate from N-acetylneuraminate
Step 5 of 5: glucosamine-6-phosphate deaminase (EC 3.5.99.6). Genes: nagB (D515_02139, R1INM7)
  alpha-D-glucosamine 6-phosphate + H2O = beta-D-fructose 6-phosphate + NH4(+) [RHEA:12172]
